Sulfate assimilation in Aspergillus ellipticus CBS 707.79

Class: Sulfur metabolism. Proteins placed by automatic annotation (unreviewed entries).

Member: sulfate adenylyltransferase (EC 2.7.7.4); adenylyl-sulfate kinase (EC 2.7.1.25). Genes: MET3 (BO71DRAFT_394926, A0A319F232)
  sulfate + ATP + H(+) = adenosine 5'-phosphosulfate + diphosphate [RHEA:18133]
  adenosine 5'-phosphosulfate + ATP = 3'-phosphoadenylyl sulfate + ADP + H(+) [RHEA:24152]
